Pentose phosphate pathway in Sphingobium vermicomposti

Class: Carbohydrate degradation. Proteins placed by automatic annotation (unreviewed entries).

Sub-pathway: D-glyceraldehyde 3-phosphate and beta-D-fructose 6-phosphate from D-ribose 5-phosphate and D-xylulose 5-phosphate (non-oxidative stage)
Step 2 of 3: transaldolase (EC 2.2.1.2). Genes: tal (FHS54_000062, A0A846M0B9)
  D-sedoheptulose 7-phosphate + D-glyceraldehyde 3-phosphate = D-erythrose 4-phosphate + beta-D-fructose 6-phosphate [RHEA:17053]

Sub-pathway: D-ribulose 5-phosphate from D-glucose 6-phosphate (oxidative stage)
Step 1 of 3: glucose-6-phosphate dehydrogenase (NADP(+)) (EC 1.1.1.49); glucose-6-phosphate dehydrogenase [NAD(P)(+)] (EC 1.1.1.363). Genes: zwf (FHS54_001776, A0A846M7Z1)
  D-glucose 6-phosphate + NADP(+) = 6-phospho-D-glucono-1,5-lactone + NADPH + H(+) [RHEA:15841]
Step 2 of 3: 6-phosphogluconolactonase (EC 3.1.1.31). Genes: pgl (FHS54_001774, A0A846M6L3)
  6-phospho-D-glucono-1,5-lactone + H2O = 6-phospho-D-gluconate + H(+) [RHEA:12556]
